Pyridoxal 5'-phosphate biosynthesis in Agrilactobacillus composti DSM 18527 = JCM 14202

Class: Cofactor biosynthesis. Proteins placed by automatic annotation (unreviewed entries).

Member: pyridoxal 5'-phosphate synthase (glutamine hydrolyzing) (EC 4.3.3.6). Genes: pdxS (FC83_GL002772, X0PVI5)
  aldehydo-D-ribose 5-phosphate + D-glyceraldehyde 3-phosphate + L-glutamine = pyridoxal 5'-phosphate + L-glutamate + phosphate + 3 H2O + H(+) [RHEA:31507]
Member: pyridoxal 5'-phosphate synthase (glutamine hydrolyzing) (EC 4.3.3.6); glutaminase (EC 3.5.1.2). Genes: pdxT (FC83_GL002773, X0QSB8)
  aldehydo-D-ribose 5-phosphate + D-glyceraldehyde 3-phosphate + L-glutamine = pyridoxal 5'-phosphate + L-glutamate + phosphate + 3 H2O + H(+) [RHEA:31507]
  L-glutamine + H2O = L-glutamate + NH4(+) [RHEA:15889]
